A KEGG organism pathway
Organism: Salinibacterium sp. dk2585 (Prokaryotes > Bacteria > Actinomycetota > Salinibacterium)
Projected from a reference pathway through KEGG orthologs, so not all of it need apply to this organism.

Reactions:
* L-Aspartate => 4-Phospho-L-aspartate. ATP + L-Aspartate <=> ADP + 4-Phospho-L-aspartate (R00480, EC 2.7.2.4). Catalysed by aspartate kinase: FVA74_03390.
* Pyruvate + L-Aspartate 4-semialdehyde => (2S,4S)-4-Hydroxy-2,3,4,5-tetrahydrodipicolinate. L-Aspartate 4-semialdehyde + Pyruvate <=> (2S,4S)-4-Hydroxy-2,3,4,5-tetrahydrodipicolinate + H2O (R10147, EC 4.3.3.7). Catalysed by 4-hydroxy-tetrahydrodipicolinate synthase: FVA74_05115, dapA (FVA74_08805).
* (2S,4S)-4-Hydroxy-2,3,4,5-tetrahydrodipicolinate => 2,3,4,5-Tetrahydrodipicolinate. 2,3,4,5-Tetrahydrodipicolinate + NAD+ + H2O <=> (2S,4S)-4-Hydroxy-2,3,4,5-tetrahydrodipicolinate + NADH + H+ (R04198, EC 1.17.1.8). Catalysed by 4-hydroxy-tetrahydrodipicolinate reductase: FVA74_08825.
* (2S,4S)-4-Hydroxy-2,3,4,5-tetrahydrodipicolinate => 2,3,4,5-Tetrahydrodipicolinate. 2,3,4,5-Tetrahydrodipicolinate + NADP+ + H2O <=> (2S,4S)-4-Hydroxy-2,3,4,5-tetrahydrodipicolinate + NADPH + H+ (R04199, EC 1.17.1.8). Catalysed by 4-hydroxy-tetrahydrodipicolinate reductase: FVA74_08825.

Other genes on the map:
* FVA74_03395: aspartate-semialdehyde dehydrogenase [K00133; EC 1.2.1.11]

Name of this pathway: Monobactam biosynthesis - Salinibacterium sp. dk2585
KEGG pathway sald00261
Class: Metabolism > Biosynthesis of other secondary metabolites

Monobactams are beta-lactam antibiotics containing a monocyclic beta-lactam nucleus, which is structurally different from penicillin and cephalosporin core structures with another fused ring. This diagram shows biosynthesis of nocardicin A, a naturally occurring monobactam, via the pentapeptide formed by condensation of L-4-hydroxyphenylglycine (L-pHPG), L-arginine and L-serine. Other naturally occurring monobactams are also shown but the biosynthetic pathway is not yet fully characterized. Sulfazecin and other 3-aminomonobactamic acid derivatives are derived from serine or threonine, and tabtoxinine-beta-lactam is a phytotoxin. Aztreonam, a synthetic monobactam originally isolated as SQ 26,180 from Chromobacterium violaceum, is the first clinically used monobactam.
